Solute transport > porins > outer membrane porin (OEP24)
Helianthus annuus, MapMan bin assignment (PLAZA 5.0)

Identifier: 24.4.4
Parent bin: Solute transport > porins

Genes assigned to this bin (4):
HanXRQChr05g0139211, HanXRQChr02g0042031, HanXRQChr14g0440381, HanXRQChr05g0139201
